Nitrogen metabolism - Drosophila navojoa
KEGG pathway dnv00910
Organism: Drosophila navojoa (Eukaryotes > Animals > Insects > Diptera)
Genes are placed on KEGG's reference pathway by orthology. The organism may not use every step.
Class: Metabolism > Energy metabolism

[Reactions]
- Ammonia => L-Glutamine. ATP + L-Glutamate + Ammonia <=> ADP + Orthophosphate + L-Glutamine (R00253, EC 6.3.1.2). Catalysed by glutamine synthetase: Gs1 (108649943), Gs2 (115565161).
- L-Glutamate <=> Ammonia. L-Glutamate + NAD+ + H2O <=> 2-Oxoglutarate + Ammonia + NADH + H+ (R00243, EC 1.4.1.3). Catalysed by glutamate dehydrogenase (NAD(P)+): Gdh (115561927), 115562446, 115562447.
- L-Glutamate <=> Ammonia. L-Glutamate + NADP+ + H2O <=> 2-Oxoglutarate + Ammonia + NADPH + H+ (R00248, EC 1.4.1.3). Catalysed by glutamate dehydrogenase (NAD(P)+): Gdh, 115562446, 115562447.
- L-Glutamine => L-Glutamate. 2 L-Glutamate + NAD+ <=> L-Glutamine + 2-Oxoglutarate + NADH + H+ (R00093, EC 1.4.1.14). Catalysed by glutamate synthase (NADH): 108650790.
- CO2 => HCO3-. HCO3- + H+ <=> CO2 + H2O (R10092, EC 4.2.1.1). Catalysed by carbonic anhydrase: CAH9 (108654416), CAH13 (108654431), CAH15 (108654476), CAH6 (115564794), CAH4 (115562834), CAH1 (108650011), CAH8 (108659944), CAH7 (108658991), 115565519, CAH2 (108650641), CAH3 (108657094), 108659889; carbonic anhydrase: CAHbeta (108659565).
